Peptidoglycan biosynthesis in Nocardia alba

Class: Cell wall biogenesis. Proteins placed by automatic annotation (unreviewed entries).

Member: D-alanine--D-alanine ligase (EC 6.3.2.4). Genes: ddl (DFR71_0233, A0A4R1FYJ4)
  2 D-alanine + ATP = D-alanyl-D-alanine + ADP + phosphate + H(+) [RHEA:11224]
Member: UDP-N-acetylmuramate dehydrogenase (EC 1.3.1.98). Genes: murB (DFR71_1255, A0A4R1FXC2)
  UDP-N-acetyl-alpha-D-muramate + NADP(+) = UDP-N-acetyl-3-O-(1-carboxyvinyl)-alpha-D-glucosamine + NADPH + H(+) [RHEA:12248]
Member: UDP-N-acetylmuramoyl-L-alanine--D-glutamate ligase (EC 6.3.2.9). Genes: murD (DFR71_6018, A0A4R1F9B9)
  UDP-N-acetyl-alpha-D-muramoyl-L-alanine + D-glutamate + ATP = UDP-N-acetyl-alpha-D-muramoyl-L-alanyl-D-glutamate + ADP + phosphate + H(+) [RHEA:16429]
Member: UDP-N-acetylglucosamine 1-carboxyvinyltransferase (EC 2.5.1.7). Genes: murA (DFR71_5261, A0A4V2PAR8)
  phosphoenolpyruvate + UDP-N-acetyl-alpha-D-glucosamine = UDP-N-acetyl-3-O-(1-carboxyvinyl)-alpha-D-glucosamine + phosphate [RHEA:18681]
Member: UDP-N-acetylmuramate--L-alanine ligase (EC 6.3.2.8). Genes: murC (DFR71_6015, A0A4R1F779)
  UDP-N-acetyl-alpha-D-muramate + L-alanine + ATP = UDP-N-acetyl-alpha-D-muramoyl-L-alanine + ADP + phosphate + H(+) [RHEA:23372]
Member: UDP-N-acetylmuramoyl-L-alanyl-D-glutamate--2,6-diaminopimelate ligase (EC 6.3.2.13). Genes: murE (DFR71_6021, A0A4R1F887)
  UDP-N-acetyl-alpha-D-muramoyl-L-alanyl-D-glutamate + meso-2,6-diaminopimelate + ATP = UDP-N-acetyl-alpha-D-muramoyl-L-alanyl-gamma-D-glutamyl-meso-2,6-diaminopimelate + ADP + phosphate + H(+) [RHEA:23676]
Member: peptidoglycan glycosyltransferase (EC 2.4.99.28). Genes: DFR71_6017 (A0A4R1FBQ2)
  [GlcNAc-(1->4)-Mur2Ac(oyl-L-Ala-gamma-D-Glu-L-Lys-D-Ala-D-Ala)](n)-di-trans,octa-cis-undecaprenyl diphosphate + beta-D-GlcNAc-(1->4)-Mur2Ac(oyl-L-Ala-gamma-D-Glu-L-Lys-D-Ala-D-Ala)-di-trans,octa-cis-undecaprenyl diphosphate = [GlcNAc-(1->4)-Mur2Ac(oyl-L-Ala-gamma-D-Glu-L-Lys-D-Ala-D-Ala)](n+1)-di-trans,octa-cis-undecaprenyl diphosphate + di-trans,octa-cis-undecaprenyl diphosphate + H(+) [RHEA:23708]
Member: UDP-N-acetylmuramoyl-tripeptide--D-alanyl-D-alanine ligase (EC 6.3.2.10). Genes: murF (DFR71_6020, A0A4R1FBE9)
  D-alanyl-D-alanine + UDP-N-acetyl-alpha-D-muramoyl-L-alanyl-gamma-D-glutamyl-meso-2,6-diaminopimelate + ATP = UDP-N-acetyl-alpha-D-muramoyl-L-alanyl-gamma-D-glutamyl-meso-2,6-diaminopimeloyl-D-alanyl-D-alanine + ADP + phosphate + H(+) [RHEA:28374]
Member: phospho-N-acetylmuramoyl-pentapeptide-transferase (EC 2.7.8.13). Genes: mraY (DFR71_6019, A0A4R1FH38), mraY (DFR71_3851, A0A4R1FNC0)
  UDP-N-acetyl-alpha-D-muramoyl-L-alanyl-gamma-D-glutamyl-meso-2,6-diaminopimeloyl-D-alanyl-D-alanine + di-trans,octa-cis-undecaprenyl phosphate = di-trans,octa-cis-undecaprenyl diphospho-N-acetyl-alpha-D-muramoyl-L-alanyl-D-glutamyl-meso-2,6-diaminopimeloyl-D-alanyl-D-alanine + UMP [RHEA:28386]
Member: undecaprenyldiphospho-muramoylpentapeptide beta-N-acetylglucosaminyltransferase (EC 2.4.1.227). Genes: murG (DFR71_6016, A0A4R1FEA6)
  di-trans,octa-cis-undecaprenyl diphospho-N-acetyl-alpha-D-muramoyl-L-alanyl-D-glutamyl-meso-2,6-diaminopimeloyl-D-alanyl-D-alanine + UDP-N-acetyl-alpha-D-glucosamine = di-trans,octa-cis-undecaprenyl diphospho-[N-acetyl-alpha-D-glucosaminyl-(1->4)]-N-acetyl-alpha-D-muramoyl-L-alanyl-D-glutamyl-meso-2,6-diaminopimeloyl-D-alanyl-D-alanine + UDP + H(+) [RHEA:31227]
Member: lipid II isoglutaminyl synthase (glutamine-hydrolyzing) (EC 6.3.5.13); glutaminase (EC 3.5.1.2). Genes: gatD (DFR71_2082, A0A4R1G326)
  beta-D-GlcNAc-(1->4)-Mur2Ac(oyl-L-Ala-gamma-D-Glu-L-Lys-D-Ala-D-Ala)-di-trans,octa-cis-undecaprenyl diphosphate + L-glutamine + ATP + H2O = beta-D-GlcNAc-(1->4)-Mur2Ac(oyl-L-Ala-D-isoglutaminyl-L-Lys-D-Ala-D-Ala)-di-trans,octa-cis-undecaprenyl diphosphate + L-glutamate + ADP + phosphate + H(+) [RHEA:57928]
  L-glutamine + H2O = L-glutamate + NH4(+) [RHEA:15889]
Member: lipid II isoglutaminyl synthase (glutamine-hydrolyzing) (EC 6.3.5.13). Genes: murT (DFR71_2083, A0A4R1GA50)
  beta-D-GlcNAc-(1->4)-Mur2Ac(oyl-L-Ala-gamma-D-Glu-L-Lys-D-Ala-D-Ala)-di-trans,octa-cis-undecaprenyl diphosphate + L-glutamine + ATP + H2O = beta-D-GlcNAc-(1->4)-Mur2Ac(oyl-L-Ala-D-isoglutaminyl-L-Lys-D-Ala-D-Ala)-di-trans,octa-cis-undecaprenyl diphosphate + L-glutamate + ADP + phosphate + H(+) [RHEA:57928]
  beta-D-GlcNAc-(1->4)-Mur2Ac(oyl-L-Ala-gamma-D-O-P-Glu-L-Lys-D-Ala-D-Ala)-di-trans,octa-cis-undecaprenyl diphosphate + NH4(+) = beta-D-GlcNAc-(1->4)-Mur2Ac(oyl-L-Ala-D-isoglutaminyl-L-Lys-D-Ala-D-Ala)-di-trans,octa-cis-undecaprenyl diphosphate + phosphate + H(+) [RHEA:57932]
  beta-D-GlcNAc-(1->4)-Mur2Ac(oyl-L-Ala-gamma-D-Glu-L-Lys-D-Ala-D-Ala)-di-trans,octa-cis-undecaprenyl diphosphate + ATP = beta-D-GlcNAc-(1->4)-Mur2Ac(oyl-L-Ala-gamma-D-O-P-Glu-L-Lys-D-Ala-D-Ala)-di-trans,octa-cis-undecaprenyl diphosphate + ADP [RHEA:59488]
Other members. Genes: DFR71_5728 (A0A4R1FII0), DFR71_4244 (A0A4R1FPI7), DFR71_1767 (A0A4R1FZP0), DFR71_1253 (A0A4R1G219), DFR71_1323 (A0A4R1G278), DFR71_5630 (A0A4V2PAJ9), DFR71_4200 (A0A4V6NCN5)
